Reactions with no subsystem in Brettanomyces bruxellensis (part 3 of 11)
Subsystem of Dekkera_bruxellensis (Yeast-Species-GEMs, models), a genome-scale metabolic model of Brettanomyces bruxellensis. It holds 1703 reactions and 399 genes.

- fecosterol [cell envelope] <-> fecosterol [cytoplasm]. fecosterol transport, encoded by A0A3F2XZC0_DEKBR or A0A3F2XZ12_DEKBR or A0A3F2Y511_DEKBR or A0A3F2Y081_DEKBR. MetaNetX MNXR99529.
- fecosterol [cytoplasm] <-> fecosterol [endoplasmic reticulum membrane]. fecosterol transport, cytoplasm-ER membrane, no gene assigned. MetaNetX MNXR99529.
- fecosterol [endoplasmic reticulum membrane] <-> fecosterol [lipid particle]. fecosterol transport, ER membrane-lipid particle, no gene assigned. MetaNetX MNXR99529.
- folate [extracellular] <-> folate [cytoplasm]. folic acid transport, no gene assigned. MetaNetX MNXR105408.
- 1-(sn-glycero-3-phospho)-1D-myo-inositol [extracellular] <-> 1-(sn-glycero-3-phospho)-1D-myo-inositol [cytoplasm]. glycero-3-phospho-1-inositol transport, encoded by A0A3F2XW78_DEKBR or A0A3F2Y776_DEKBR or A0A3F2Y776_DEKBR. MetaNetX MNXR99888.
- 1-(sn-glycero-3-phospho)-1D-myo-inositol [cell envelope] <-> 1-(sn-glycero-3-phospho)-1D-myo-inositol [cytoplasm]. 1-(sn-glycero-3-phospho)-1D-myo-inositol transport, cell envelope-cytoplasm, encoded by A0A3F2XW78_DEKBR or A0A3F2Y776_DEKBR or A0A3F2Y776_DEKBR. MetaNetX MNXR99888.
- sn-glycero-3-phosphocholine [extracellular] <-> sn-glycero-3-phosphocholine [cytoplasm]. glycero-3-phosphocholine transport, encoded by A0A3F2XW78_DEKBR or A0A3F2Y776_DEKBR or A0A3F2Y776_DEKBR. MetaNetX MNXR99874.
- sn-glycero-3-phosphocholine [endoplasmic reticulum membrane] <-> sn-glycero-3-phosphocholine [cytoplasm]. sn-glycero-3-phosphocholine transport, ER membrane-cytoplasm, no gene assigned. MetaNetX MNXR99874.
- sn-glycero-3-phosphocholine [cell envelope] <-> sn-glycero-3-phosphocholine [cytoplasm]. sn-glycero-3-phosphocholine transport, cell envelope-cytoplasm, encoded by A0A3F2XW78_DEKBR or A0A3F2Y776_DEKBR or A0A3F2Y776_DEKBR. MetaNetX MNXR99874.
- glycerol [extracellular] + H+ [extracellular] -> glycerol [cytoplasm] + H+ [cytoplasm]. glycerol transport, encoded by A0A3F2Y459_DEKBR or A0A3F2Y7Z5_DEKBR or A0A3F2Y3N7_DEKBR. MetaNetX MNXR100344.
- glycerol [lipid particle] <-> glycerol [cytoplasm]. glycerol transport, lipid particle-cytoplasm, no gene assigned. MetaNetX MNXR100343.
- glycogen [cytoplasm] -> glycogen [vacuole]. glycogen vacuolar 'transport' via autophagy, no gene assigned. MetaNetX MNXR100211.
- GDP [mitochondrion] + GTP [cytoplasm] + H+ [cytoplasm] -> GDP [cytoplasm] + GTP [mitochondrion] + H+ [mitochondrion]. GTP/GDP translocase, encoded by A0A3F2Y374_DEKBR. MetaNetX MNXR100461.
- guanine [extracellular] + H+ [extracellular] <-> guanine [cytoplasm] + H+ [cytoplasm]. guanine transport, encoded by Dekkera_bruxellensis@Seq_182 or A0A3F2XWD9_DEKBR or A0A3F2Y8F7_DEKBR. MetaNetX MNXR100466.
- guanine [cytoplasm] <-> guanine [mitochondrion]. guanine transport, no gene assigned. MetaNetX MNXR100465.
- H+ [extracellular] + myo-inositol [extracellular] -> H+ [cytoplasm] + myo-inositol [cytoplasm]. inositol transport, encoded by A0A3F2Y4T2_DEKBR or A0A3F2Y538_DEKBR. MetaNetX MNXR100841.
- myo-inositol [cytoplasm] <-> myo-inositol [endoplasmic reticulum membrane]. myo-inositol transport, cytoplasm-ER membrane, no gene assigned. MetaNetX MNXR100848.
- myo-inositol + UDP-D-galactose -> H+ + UDP + alpha-D-galactosyl-(1->3)-1D-myo-inositol in the cytoplasm. UDP-alpha-D-galactose:myo-inositol 3-alpha-D-galactosyltransferase;UDP-galactose:myo-inositol 1-alpha-D-galactosyltransferase (EC 2.4.1.123), encoded by A0A3F2Y9K2_DEKBR. KEGG R01192; MetaNetX MNXR100773.
- myo-inositol + oxygen -> H+ + H2O + D-glucuronate in the cytoplasm. myo-Inositol:oxygen oxidoreductase (EC 1.13.99.1), encoded by A0A3F2Y9B9_DEKBR. KEGG R01184; MetaNetX MNXR100839.
- iron(2+) [extracellular] -> iron(2+) [cytoplasm]. iron (II) transport, encoded by A0A3F2Y4P2_DEKBR or A0A3F2Y2E9_DEKBR or A0A3F2Y0J3_DEKBR. MetaNetX MNXR99505.
- isoamyl acetate [cytoplasm] -> isoamyl acetate [extracellular]. isoamyl acetate transport, no gene assigned. MetaNetX MNXR100774.
- isobutyl acetate [cytoplasm] -> isobutyl acetate [extracellular]. isobutyl acetate transport, no gene assigned. MetaNetX MNXR100779.
- isopentenyl diphosphate [cytoplasm] <-> isopentenyl diphosphate [mitochondrion]. isopentenyl diphosphate transport, no gene assigned. MetaNetX MNXR100876.
- H+ [extracellular] + L-arginine [extracellular] <-> H+ [cytoplasm] + L-arginine [cytoplasm]. L-arganine transport, encoded by A0A3F2XXY3_DEKBR or A0A3F2Y1D5_DEKBR or Dekkera_bruxellensis@Seq_3812 or A0A3F2Y349_DEKBR or A0A3F2Y139_DEKBR or A0A3F2Y2Y6_DEKBR. MetaNetX MNXR95953.
- H+ [vacuole] + L-arginine [cytoplasm] -> H+ [cytoplasm] + L-arginine [vacuole]. L-arganine transport, encoded by A0A3F2Y8H9_DEKBR. MetaNetX MNXR95954.
- L-arginine [vacuole] <-> L-arginine [cytoplasm]. Probable vacuolar amino acid transporter YPQ3 (PQ-loop repeat-containing protein 3) (Protein RTC2) (Restriction of telomere capping protein 2), encoded by A0A3F2Y8H9_DEKBR. NOTES: added after new annotation (PR #142)
- H+ [cytoplasm] + L-arginine [cytoplasm] -> H+ [mitochondrion] + L-arginine [mitochondrion]. arginine transport, encoded by A0A3F2Y8H9_DEKBR. MetaNetX MNXR95953.
- ADP + H+ + N(omega)-phospho-L-arginine <-> ATP + L-arginine in the cytoplasm. ATP:L-arginine Nomega-phosphotransferase (EC 2.7.3.3), no gene assigned. KEGG R00554; MetaNetX MNXR95943. NOTES: added after the Biolog update (PR #149); rhea:22940;N(omega)-phospho-L-arginine_P Source
- H+ [extracellular] + L-asparagine [extracellular] <-> H+ [cytoplasm] + L-asparagine [cytoplasm]. L-asparagine transport, encoded by A0A3F2XXY3_DEKBR or Dekkera_bruxellensis@Seq_3812 or A0A3F2Y349_DEKBR or A0A3F2Y139_DEKBR or A0A3F2Y1I5_DEKBR. MetaNetX MNXR96066.
- H+ [vacuole] + L-asparagine [cytoplasm] -> H+ [cytoplasm] + L-asparagine [vacuole]. L-asparagine transport, encoded by A0A3F2XY75_DEKBR. MetaNetX MNXR96067.
- L-asparagine [cytoplasm] -> L-asparagine [mitochondrion]. asparagine transport, encoded by A0A3F2XXY3_DEKBR or Dekkera_bruxellensis@Seq_3812 or A0A3F2Y349_DEKBR or A0A3F2Y139_DEKBR. MetaNetX MNXR96069.
- (R)-carnitine [extracellular] <-> (R)-carnitine [cytoplasm]. L-carnitine transport, encoded by A0A3F2Y1U5_DEKBR or A0A3F2XZ10_DEKBR. MetaNetX MNXR96906.
- (R)-carnitine [cytoplasm] -> (R)-carnitine [peroxisome]. carnitine transport, no gene assigned. MetaNetX MNXR96906.
- (R)-carnitine [cytoplasm] + O-acetylcarnitine [peroxisome] -> (R)-carnitine [peroxisome] + O-acetylcarnitine [cytoplasm]. carnitine-acetylcarnitine carrier, no gene assigned. MetaNetX MNXR96898.
- (R)-carnitine [mitochondrion] + O-acetylcarnitine [cytoplasm] -> (R)-carnitine [cytoplasm] + O-acetylcarnitine [mitochondrion]. carnithine-acetylcarnithine carrier, encoded by A0A3F2Y119_DEKBR. MetaNetX MNXR96898.
- O-acetylcarnitine [cytoplasm] -> O-acetylcarnitine [mitochondrion]. O-acetylcarnintine transport into mitochondria, encoded by A0A3F2Y119_DEKBR. MetaNetX MNXR95412.
- H+ [vacuole] + L-cystine [vacuole] -> H+ [cytoplasm] + L-cystine [cytoplasm]. L-cystine transport, encoded by A0A3F2Y295_DEKBR. MetaNetX MNXR101034.
- H+ [extracellular] + L-glutamine [extracellular] <-> H+ [cytoplasm] + L-glutamine [cytoplasm]. L-glutamine transport, encoded by A0A3F2XXY3_DEKBR or Dekkera_bruxellensis@Seq_3812 or A0A3F2Y349_DEKBR or A0A3F2Y139_DEKBR or A0A3F2Y1I5_DEKBR. MetaNetX MNXR100260.
- H2O + L-glutamine -> ammonium + L-glutamate in the cytoplasm. glutaminase, encoded by A0A3F2XZJ0_DEKBR. MetaNetX MNXR100030.
- H+ [vacuole] + L-glutamine [cytoplasm] -> H+ [cytoplasm] + L-glutamine [vacuole]. L-glutamine transport, encoded by A0A3F2XY75_DEKBR. MetaNetX MNXR100262.
- L-glutamine [cytoplasm] <-> L-glutamine [nucleus]. L-glutamine transport, no gene assigned. MetaNetX MNXR100259.
- L-glutamine [cytoplasm] <-> L-glutamine [mitochondrion]. L-glutamine transport, no gene assigned. NOTES: added after Gapfilling (PR #185); MNXR100259
- ATP + H2O + L-glutamyl-tRNA(Gln) + L-glutamine -> ADP + 2 H+ + L-glutamate + phosphate + Gln-tRNA(Gln) in the mitochondrion. Glutamyl-tRNA(Gln) amidotransferase subunit B, mitochondrial (Glu-AdT subunit B) (EC 6.3.5.-) (Cytochrome c oxidase assembly factor PET112), encoded by A0A3F2Y9W9_DEKBR. NOTES: added after new annotation (PR #142)
- H+ [extracellular] + L-histidine [extracellular] <-> H+ [cytoplasm] + L-histidine [cytoplasm]. L-histidine transport, encoded by A0A3F2XXY3_DEKBR or Dekkera_bruxellensis@Seq_3812 or A0A3F2Y349_DEKBR or A0A3F2Y139_DEKBR. MetaNetX MNXR100645.
- L-histidine + S-adenosyl-L-methionine -> H+ + N(pros)-methyl-L-histidine + S-adenosyl-L-homocysteine in the cytoplasm. hnRNP arginine N-methyltransferase (EC 2.1.1.-), encoded by A0A3F2XWN5_DEKBR. KEGG R01159; MetaNetX MNXR95957.
- H+ [vacuole] + L-histidine [cytoplasm] -> H+ [cytoplasm] + L-histidine [vacuole]. L-histidine transport, vacuolar, encoded by A0A3F2XXH1_DEKBR or A0A3F2XXC9_DEKBR or A0A3F2XZS4_DEKBR or A0A3F2XZS4_DEKBR or A0A3F2Y8H9_DEKBR or A0A3F2Y2T1_DEKBR or Dekkera_bruxellensis@Seq_5470 or A0A3F2Y668_DEKBR. MetaNetX MNXR100647.
- L-histidine [vacuole] <-> L-histidine [cytoplasm]. Probable vacuolar amino acid transporter YPQ3 (PQ-loop repeat-containing protein 3) (Protein RTC2) (Restriction of telomere capping protein 2), encoded by A0A3F2Y8H9_DEKBR. NOTES: added after new annotation (PR #142)
- L-histidine [cytoplasm] -> L-histidine [mitochondrion]. L-histidine transport, mitochondrial, encoded by A0A3F2Y8H9_DEKBR. MetaNetX MNXR100649.
- H+ [extracellular] + L-isoleucine [extracellular] <-> H+ [cytoplasm] + L-isoleucine [cytoplasm]. L-isoleucine transport, encoded by A0A3F2XXY3_DEKBR or Dekkera_bruxellensis@Seq_3812 or A0A3F2Y349_DEKBR or A0A3F2Y139_DEKBR. MetaNetX MNXR100822.
- H+ [vacuole] + L-isoleucine [cytoplasm] -> H+ [cytoplasm] + L-isoleucine [vacuole]. L-isoleucine transport, encoded by A0A3F2XY75_DEKBR. MetaNetX MNXR100825.
- (S)-lactate [extracellular] + H+ [extracellular] -> (S)-lactate [cytoplasm] + H+ [cytoplasm]. L-lactate transport, encoded by A0A3F2XZ55_DEKBR or A0A3F2Y347_DEKBR or A0A3F2Y149_DEKBR or A0A3F2Y189_DEKBR or A0A3F2Y1R3_DEKBR. MetaNetX MNXR101277.
- (S)-lactate [cytoplasm] <-> (S)-lactate [mitochondrion]. L-lactate transport, encoded by A0A3F2XZ55_DEKBR or A0A3F2Y347_DEKBR or A0A3F2Y149_DEKBR or A0A3F2Y189_DEKBR or A0A3F2Y1R3_DEKBR. MetaNetX MNXR100999.
- H+ [extracellular] + L-leucine [extracellular] <-> H+ [cytoplasm] + L-leucine [cytoplasm]. L-leucine transport, encoded by A0A3F2XXY3_DEKBR or Dekkera_bruxellensis@Seq_3812 or A0A3F2Y349_DEKBR or A0A3F2Y139_DEKBR. MetaNetX MNXR101055.
- H+ [vacuole] + L-leucine [cytoplasm] -> H+ [cytoplasm] + L-leucine [vacuole]. L-leucine transport, vacuoluar, encoded by A0A3F2XY75_DEKBR. MetaNetX MNXR101058.
- H+ [extracellular] + L-lysine [extracellular] <-> H+ [cytoplasm] + L-lysine [cytoplasm]. L-lysine transport, encoded by A0A3F2XXY3_DEKBR or A0A3F2Y1D5_DEKBR or Dekkera_bruxellensis@Seq_3812 or A0A3F2Y349_DEKBR or A0A3F2Y139_DEKBR or A0A3F2Y2Y6_DEKBR. MetaNetX MNXR101266.
- H+ [vacuole] + L-lysine [cytoplasm] -> H+ [cytoplasm] + L-lysine [vacuole]. L-lysine transport, encoded by A0A3F2XXH1_DEKBR or A0A3F2XXC9_DEKBR or A0A3F2XZS4_DEKBR or A0A3F2XZS4_DEKBR or A0A3F2Y8H9_DEKBR or A0A3F2Y2T1_DEKBR or Dekkera_bruxellensis@Seq_5470 or A0A3F2Y668_DEKBR. MetaNetX MNXR101267.
- L-lysine [vacuole] <-> L-lysine [cytoplasm]. Probable vacuolar amino acid transporter YPQ3 (PQ-loop repeat-containing protein 3) (Protein RTC2) (Restriction of telomere capping protein 2), encoded by A0A3F2Y8H9_DEKBR. NOTES: added after new annotation (PR #142)
- L-lysine [cytoplasm] -> L-lysine [mitochondrion]. lysine transport, encoded by A0A3F2Y8H9_DEKBR. MetaNetX MNXR101269.
- H+ [extracellular] + L-phenylalanine [extracellular] <-> H+ [cytoplasm] + L-phenylalanine [cytoplasm]. L-phenylalanine transport, encoded by A0A3F2XXY3_DEKBR or Dekkera_bruxellensis@Seq_3812 or A0A3F2Y349_DEKBR or A0A3F2Y139_DEKBR. MetaNetX MNXR102635.
- L-phenylalanine [cytoplasm] -> L-phenylalanine [mitochondrion]. phenylalanine transport, no gene assigned. MetaNetX MNXR102637.
- H+ [extracellular] + L-proline [extracellular] <-> H+ [cytoplasm] + L-proline [cytoplasm]. L-proline transport, encoded by A0A3F2XXY3_DEKBR or Dekkera_bruxellensis@Seq_3812 or A0A3F2Y349_DEKBR or A0A3F2Y139_DEKBR or A0A3F2Y7B2_DEKBR. MetaNetX MNXR103211.
- L-proline [cytoplasm] <-> L-proline [mitochondrion]. L-proline transport, no gene assigned. MetaNetX MNXR103213.
- ATP + L-proline + tRNA(Pro) -> AMP + diphosphate + Pro-tRNA(Pro) in the mitochondrion. L-proline:tRNA(Pro) ligase (AMP-forming) (EC 6.1.1.15), encoded by A0A3F2Y0Q8_DEKBR. KEGG R03661; MetaNetX MNXR103208. NOTES: added after new annotation (PR #142)
- H+ [extracellular] + L-serine [extracellular] <-> H+ [cytoplasm] + L-serine [cytoplasm]. L-serine transport, encoded by A0A3F2XXY3_DEKBR or A0A3F2Y9G5_DEKBR or A0A3F2XZ58_DEKBR or Dekkera_bruxellensis@Seq_3812 or A0A3F2Y349_DEKBR or A0A3F2Y139_DEKBR or A0A3F2Y1I5_DEKBR. MetaNetX MNXR104352.
- L-serine [cytoplasm] <-> L-serine [endoplasmic reticulum]. L-serine transport, encoded by A0A3F2XXY3_DEKBR or Dekkera_bruxellensis@Seq_3812 or A0A3F2Y349_DEKBR or A0A3F2Y139_DEKBR. MetaNetX MNXR104354.
- L-serine [cytoplasm] <-> L-serine [mitochondrion]. serine transport, encoded by A0A3F2XXY3_DEKBR or Dekkera_bruxellensis@Seq_3812 or A0A3F2Y349_DEKBR or A0A3F2Y139_DEKBR. MetaNetX MNXR104354.
- L-serine [cytoplasm] <-> L-serine [endoplasmic reticulum membrane]. L-serine transport, cytoplasm-ER membrane, encoded by A0A3F2XXY3_DEKBR or Dekkera_bruxellensis@Seq_3812 or A0A3F2Y349_DEKBR or A0A3F2Y139_DEKBR. MetaNetX MNXR104354.
- H+ [extracellular] + L-threonine [extracellular] <-> H+ [cytoplasm] + L-threonine [cytoplasm]. L-threonine transport, encoded by A0A3F2XXY3_DEKBR or Dekkera_bruxellensis@Seq_3812 or A0A3F2Y349_DEKBR or A0A3F2Y139_DEKBR. MetaNetX MNXR104850.
- L-threonine [cytoplasm] -> L-threonine [mitochondrion]. threonine transport, encoded by A0A3F2XXY3_DEKBR or Dekkera_bruxellensis@Seq_3812 or A0A3F2Y349_DEKBR or A0A3F2Y139_DEKBR. MetaNetX MNXR104852.
- ATP + bicarbonate + L-threonine -> diphosphate + H2O + L-Threonylcarbamoyladenylate in the cytoplasm. ATP:L-threonyl,bicarbonate adenylyltransferase (EC 2.7.7.87), encoded by A0A3F2XWR5_DEKBR. KEGG R10463; MetaNetX MNXR113802. NOTES: added after new annotation (PR #142)
- L-threonine [cytoplasm] <-> L-threonine [vacuole]. L-threonine transport, vacuoluar, no gene assigned. NOTES: added after the Biolog update (PR #149); L-threonine_N Source
- H+ [extracellular] + L-tryptophan [extracellular] <-> H+ [cytoplasm] + L-tryptophan [cytoplasm]. L-tryptophan transport, encoded by A0A3F2XXY3_DEKBR or Dekkera_bruxellensis@Seq_3812 or A0A3F2Y349_DEKBR or A0A3F2Y139_DEKBR. MetaNetX MNXR104950.
- L-tryptophan [cytoplasm] -> L-tryptophan [mitochondrion]. tryptophan transport, no gene assigned. MetaNetX MNXR104949.
- H+ [extracellular] + L-tyrosine [extracellular] <-> H+ [cytoplasm] + L-tyrosine [cytoplasm]. L-tyrosine transport, encoded by A0A3F2XXY3_DEKBR or Dekkera_bruxellensis@Seq_3812 or A0A3F2Y349_DEKBR or A0A3F2Y139_DEKBR. MetaNetX MNXR105003.
- H+ [vacuole] + L-tyrosine [cytoplasm] -> H+ [cytoplasm] + L-tyrosine [vacuole]. L-tyrosine transport, encoded by A0A3F2XY75_DEKBR. MetaNetX MNXR105005.
- L-tyrosine [cytoplasm] -> L-tyrosine [mitochondrion]. tyrosine transport, no gene assigned. MetaNetX MNXR105002.
- L-tyrosine [cytoplasm] <-> L-tyrosine [peroxisome]. tyrosine transport, no gene assigned. MetaNetX MNXR105002.
- H+ [extracellular] + L-valine [extracellular] <-> H+ [cytoplasm] + L-valine [cytoplasm]. L-valine transport, encoded by A0A3F2XXY3_DEKBR or Dekkera_bruxellensis@Seq_3812 or A0A3F2Y349_DEKBR or A0A3F2Y139_DEKBR. MetaNetX MNXR105188.
- L-valine [cytoplasm] <-> L-valine [mitochondrion]. valine transport, no gene assigned. MetaNetX MNXR105190.
- lanosterol [extracellular] <-> lanosterol [cytoplasm]. lanosterol transport, encoded by A0A3F2XZC0_DEKBR or A0A3F2XZ12_DEKBR or A0A3F2Y511_DEKBR or A0A3F2Y081_DEKBR. MetaNetX MNXR101014.
- lanosterol [cytoplasm] <-> lanosterol [endoplasmic reticulum membrane]. lanosterol transport, cytoplasm-ER membrane, no gene assigned. MetaNetX MNXR101014.
- lanosterol [endoplasmic reticulum membrane] <-> lanosterol [lipid particle]. lanosterol transport, ER membrane-lipid particle, no gene assigned. MetaNetX MNXR101014.
- NAD [cytoplasm] -> NAD [mitochondrion]. NAD transport, encoded by A0A3F2Y6J7_DEKBR. MetaNetX MNXR101900.
- dAMP [mitochondrion] + NAD [cytoplasm] -> dAMP [cytoplasm] + NAD [mitochondrion]. NAD transport, encoded by A0A3F2Y6J7_DEKBR.
- AMP [mitochondrion] + NAD [cytoplasm] -> AMP [cytoplasm] + NAD [mitochondrion]. NAD transport, encoded by A0A3F2Y6J7_DEKBR.
- dGMP [mitochondrion] + NAD [cytoplasm] -> dGMP [cytoplasm] + NAD [mitochondrion]. NAD transport, encoded by A0A3F2Y6J7_DEKBR.
- nicotinate [extracellular] <-> nicotinate [cytoplasm]. nicotinate transport, encoded by A0A3F2XYU9_DEKBR or A0A3F2XZK0_DEKBR. MetaNetX MNXR101808.
- H+ [cytoplasm] + nicotinate [cytoplasm] <-> H+ [mitochondrion] + nicotinate [mitochondrion]. nicotinate transport, no gene assigned. NOTES: added after Gapfilling (PR #185); MNXR101858
- (R)-pantothenate [extracellular] + H+ [extracellular] <-> (R)-pantothenate [cytoplasm] + H+ [cytoplasm]. pantothenate transport, encoded by A0A3F2XWH4_DEKBR or A0A3F2YA78_DEKBR or A0A3F2XXE9_DEKBR or Dekkera_bruxellensis@Seq_5143. MetaNetX MNXR103053.
- phenethyl acetate [cytoplasm] -> phenethyl acetate [extracellular]. phenethyl acetate transport, no gene assigned. MetaNetX MNXR102622.
- H+ [extracellular] + phosphate [extracellular] <-> H+ [cytoplasm] + phosphate [cytoplasm]. phosphate transport, encoded by A0A3F2XXB0_DEKBR or A0A3F2Y8A1_DEKBR. MetaNetX MNXR102872.
- H+ [cytoplasm] + phosphate [cytoplasm] -> H+ [mitochondrion] + phosphate [mitochondrion]. phosphate transport, encoded by A0A3F2XWQ5_DEKBR. MetaNetX MNXR102872.
- H+ [extracellular] + potassium [extracellular] <-> H+ [cytoplasm] + potassium [cytoplasm]. potassium transport, encoded by A0A3F2Y5Q1_DEKBR or A0A3F2XZY5_DEKBR.
- sodium [vacuole] + potassium [vacuole] + chloride [vacuole] <-> potassium [cytoplasm] + sodium [cytoplasm] + chloride [cytoplasm]. Vacuolar cation-chloride cotransporter 1 (Vacuolar homolog of CCC family protein 1) (EC 3.6.3.7), encoded by A0A3F2Y4E9_DEKBR. NOTES: added after new annotation (PR #142)
- chloride [Golgi] <-> chloride [cytoplasm]. Anion/proton exchange transporter GEF1 (CLC protein GEF1) (ClC-A) (ClC-Y1) (Voltage-gated chloride channel) [Cleaved into: GEF1 N-terminal; GEF1 C-terminal], encoded by A0A3F2Y4W5_DEKBR. NOTES: added after new annotation (PR #142)
- chloride [extracellular] <-> chloride [cytoplasm]. chloride transport, encoded by A0A3F2Y0A2_DEKBR. MetaNetX MNXR96797. NOTES:added for BiomassUpdate (PR #174)
- H+ [extracellular] + pyridoxine [extracellular] <-> H+ [cytoplasm] + pyridoxine [cytoplasm]. pyridoxine symport, encoded by A0A3F2XWD9_DEKBR.
- H+ [extracellular] + S-adenosyl-L-methionine [extracellular] -> H+ [cytoplasm] + S-adenosyl-L-methionine [cytoplasm]. S-adenosyl-L-methionine transport, encoded by A0A3F2XXY3_DEKBR or Dekkera_bruxellensis@Seq_3812 or A0A3F2Y349_DEKBR or A0A3F2Y139_DEKBR. MetaNetX MNXR95810.
- (2R,3S)-3-isopropylmalate + S-adenosyl-L-methionine -> 3-hydroxy-2-isopropyl-4-methoxy-4-oxobutanoate + S-adenosyl-L-homocysteine in the cytoplasm. 3-isopropylmalate 3-methyltransferase (EC 2.1.1.145), encoded by A0A3F2Y5R2_DEKBR.
- 2-(3-amino-3-carboxypropyl)-L-histidine + S-adenosyl-L-methionine -> 2-[3-carboxy-3-(methylammonio)propyl]-L-histidine + H+ + S-adenosyl-L-homocysteine in the cytoplasm. diphthine synthase (EC 2.1.1.314), encoded by A0A3F2Y0C2_DEKBR. KEGG R04481; MetaNetX MNXR108915.
- S-adenosyl-L-methionine [cytoplasm] <-> S-adenosyl-L-methionine [mitochondrion]. S-adenosyl-L-methionine transport, encoded by A0A3F2XYA2_DEKBR. MetaNetX MNXR95809.
- 2 S-adenosyl-L-methionine + Protein N6-(octanoyl)lysine + 2 Sulfur donor <-> 2 L-methionine + Protein N6-(lipoyl)lysine + 2 5'-Deoxyadenosine in the mitochondrion. protein N6-(octanoyl)lysine:sulfur sulfurtransferase (EC 2.8.1.8), encoded by A0A3F2Y3C2_DEKBR. KEGG R07767; MetaNetX MNXR111355. NOTES: added after new annotation (PR #142)
- L-methionine [mitochondrion] -> L-methionine [cytoplasm]. methionine transport, encoded by A0A3F2XXY3_DEKBR or Dekkera_bruxellensis@Seq_3812 or A0A3F2Y349_DEKBR or A0A3F2Y139_DEKBR. MetaNetX MNXR101493.
- octanoyl-ACP + 2 S-adenosyl-L-methionine + 2 Sulfur donor <-> 2 L-methionine + Lipoyl-[acp] + 2 5'-Deoxyadenosine in the mitochondrion. octanoyl-[acp]:sulfur sulfurtransferase (EC 2.8.1.8), encoded by A0A3F2Y3C2_DEKBR. KEGG R07768; MetaNetX MNXR111356. NOTES: added after new annotation (PR #142)
- Apoprotein + Lipoyl-[acp] <-> ACP1 + Protein N6-(lipoyl)lysine in the mitochondrion. lipoyl-[acp]:protein N6-lipoyltransferase (EC 2.3.1.181), encoded by A0A3F2Y5Q6_DEKBR. KEGG R07769; MetaNetX MNXR111357. NOTES: added after new annotation (PR #142)
- octanoyl-ACP + Apoprotein <-> ACP1 + Protein N6-(octanoyl)lysine in the mitochondrion. octanoyl-[acp]:protein N6-octanoyltransferase (EC 2.3.1.181), encoded by A0A3F2Y5Q6_DEKBR. KEGG R07766; MetaNetX MNXR111354. NOTES: added after new annotation (PR #142)
- oxygen + S-adenosyl-L-methionine + zymosterol -> ergosta-5,7,22,24(28)-tetraen-3beta-ol + H+ + 2 H2O + S-adenosyl-L-homocysteine in the cytoplasm. cholestenol delta-isomerase, lumped reaction, no gene assigned. MetaNetX MNXR96688.
- ergosta-5,7,22,24(28)-tetraen-3beta-ol [cytoplasm] <-> ergosta-5,7,22,24(28)-tetraen-3beta-ol [endoplasmic reticulum]. ergosta-5,6,22,24,(28)-tetraen-3beta-ol transport, no gene assigned. MetaNetX MNXR97951.
- ergosta-5,7,22,24(28)-tetraen-3beta-ol [extracellular] <-> ergosta-5,7,22,24(28)-tetraen-3beta-ol [cytoplasm]. ergosta-5,7,22,24(28)-tetraen-3beta-ol transport, no gene assigned. MetaNetX MNXR97951.
- S-adenosyl-L-methionine [cytoplasm] <-> S-adenosyl-L-methionine [endoplasmic reticulum membrane]. S-adenosyl-L-methionine transport, cytoplasm-ER membrane, no gene assigned. MetaNetX MNXR95809.
- S-adenosyl-L-methionine [cytoplasm] <-> S-adenosyl-L-methionine [nucleus]. S-adenosyl-L-methionine transport, no gene assigned. NOTES: added after Gapfilling (PR #185); MNXR95809
- S-adenosyl-L-methionine + L-lysine-[histone] <-> H+ + S-adenosyl-L-homocysteine + N6-methyl-L-lysine-[histone] in the nucleus. S-Adenosyl-L-methionine:histone-L-lysine N6-methyltransferase (EC 2.1.1.43), encoded by A0A3F2Y6P3_DEKBR or A0A3F2YA85_DEKBR or A0A3F2Y476_DEKBR or A0A3F2Y4H8_DEKBR. KEGG R03938; MetaNetX MNXR108541. NOTES: added after new annotation (PR #142)
- H+ [extracellular] + S-methyl-L-methionine [extracellular] -> H+ [cytoplasm] + S-methyl-L-methionine [cytoplasm]. S-methylmethionine permease, encoded by A0A3F2XXY3_DEKBR or Dekkera_bruxellensis@Seq_3812 or A0A3F2Y349_DEKBR or A0A3F2Y139_DEKBR. MetaNetX MNXR101658.
- H+ [extracellular] + sodium [cytoplasm] <-> H+ [cytoplasm] + sodium [extracellular]. sodium proton antiporter, encoded by A0A3F2XX46_DEKBR or A0A3F2Y5Q1_DEKBR or A0A3F2Y497_DEKBR or Dekkera_bruxellensis@Seq_3035.
- sulphate [extracellular] -> sulphate [cytoplasm]. sulfate uniport, encoded by A0A3F2Y8Y4_DEKBR. MetaNetX MNXR104469.
- sulphate [cytoplasm] <-> sulphate [endoplasmic reticulum]. Putative sulfate transporter YPR003C, encoded by A0A3F2XZX7_DEKBR. NOTES: added after new annotation (PR #142)
- H+ [extracellular] + thiamine [extracellular] -> H+ [cytoplasm] + thiamine [cytoplasm]. thiamine transport, encoded by Dekkera_bruxellensis@Seq_2676 or A0A3F2Y6V5_DEKBR or A0A3F2XZD7_DEKBR. MetaNetX MNXR104828.
- UDP-D-galactose [cytoplasm] -> UDP-D-galactose [Golgi]. UDPgalactose transport, encoded by A0A3F2Y525_DEKBR. MetaNetX MNXR105061.
- H+ [extracellular] + uracil [extracellular] -> H+ [cytoplasm] + uracil [cytoplasm]. uracil transport, encoded by A0A3F2Y023_DEKBR or A0A3F2XZB4_DEKBR. MetaNetX MNXR105148.
- ribose-5-phosphate + uracil <-> H2O + pseudouridine 5'-phosphate in the cytoplasm. yUMP synthetase (EC 5.4.99.-, 5.4.99.25, 5.4.99.44, 5.4.99.45), encoded by A0A3F2Y8I1_DEKBR or A0A3F2Y841_DEKBR or Dekkera_bruxellensis@Seq_2664.
- uracil + aldehydo-D-ribose 5-phosphate <-> H2O + pseudouridine 5'-phosphate in the cytoplasm. uracil hydro-lyase (adding D-ribose 5-phosphate;pseudouridine-5'-phosphate-forming) (EC 4.2.1.70), encoded by A0A3F2Y555_DEKBR. KEGG R01055; MetaNetX MNXR141222.
- 2 H+ [extracellular] + urea [extracellular] <-> 2 H+ [cytoplasm] + urea [cytoplasm]. urea transport, encoded by A0A3F2Y0J5_DEKBR. MetaNetX MNXR105154.
- H+ [extracellular] + uridine [extracellular] -> H+ [cytoplasm] + uridine [cytoplasm]. uridine transport, encoded by A0A3F2Y023_DEKBR or A0A3F2XZB4_DEKBR. MetaNetX MNXR105166.
- FMN [mitochondrion] + H+ [cytoplasm] + UMP [mitochondrion] + UTP [cytoplasm] -> FMN [cytoplasm] + H+ [mitochondrion] + UMP [cytoplasm] + UTP [mitochondrion]. UTP transport, encoded by A0A3F2XWR1_DEKBR.
- UMP [cytoplasm] <-> UMP [nucleus]. UMP transport, no gene assigned. MetaNetX MNXR105127.
- UMP [extracellular] <-> UMP [cytoplasm]. UMP transport, no gene assigned. MetaNetX MNXR105127. NOTES: added after the Biolog update (PR #149); rhea:27926;UMP_P Source
- UMP [cytoplasm] <-> UMP [endoplasmic reticulum]. UMP transport, no gene assigned. NOTES: added after Gapfilling (PR #185); MNXR105127
- dolichyl phosphate + UDP-N-acetyl-alpha-D-glucosamine <-> N-Acetyl-D-glucosaminyldiphosphodolichol + UMP in the endoplasmic reticulum. UDP-N-acetyl-D-glucosamine:dolichyl-phosphate N-acetyl-D-glucosamine phosphotransferase (EC 2.7.8.15), encoded by A0A3F2XW70_DEKBR. KEGG R01007; MetaNetX MNXR106786. NOTES: added after new annotation (PR #142)
- UDP-N-acetyl-alpha-D-glucosamine + N-Acetyl-D-glucosaminyldiphosphodolichol <-> H+ + UDP + N,N'-Chitobiosyldiphosphodolichol in the endoplasmic reticulum. UDP-N-acetylglucosamine transferase subunit ALG14 (Asparagine-linked glycosylation protein 14) (EC 2.4.1.141), encoded by Dekkera_bruxellensis@Seq_2230 and Dekkera_bruxellensis@Seq_470. KEGG R05970; MetaNetX MNXR100208. NOTES: added after new annotation (PR #142)
- 2 H+ [cytoplasm] + UMP [mitochondrion] + UTP [cytoplasm] -> 2 H+ [mitochondrion] + UMP [cytoplasm] + UTP [mitochondrion]. UTP/UMP antiport, encoded by A0A3F2XWR1_DEKBR. MetaNetX MNXR105175.
- H2O [extracellular] <-> H2O [cytoplasm]. water diffusion, encoded by Dekkera_bruxellensis@Seq_4842. MetaNetX MNXR98641.
- zymosterol [extracellular] <-> zymosterol [cell envelope]. zymosterol transport, encoded by A0A3F2XZC0_DEKBR or A0A3F2XZ12_DEKBR or A0A3F2Y511_DEKBR or A0A3F2Y081_DEKBR. MetaNetX MNXR105285.
- zymosterol [cell envelope] <-> zymosterol [cytoplasm]. zymosterol transport, encoded by A0A3F2XZC0_DEKBR or A0A3F2XZ12_DEKBR or A0A3F2Y511_DEKBR or A0A3F2Y081_DEKBR. MetaNetX MNXR105285.
- zymosterol [cytoplasm] <-> zymosterol [endoplasmic reticulum membrane]. zymosterol transport, cytoplasm-ER membrane, no gene assigned. MetaNetX MNXR105285.
- zymosterol [endoplasmic reticulum membrane] <-> zymosterol [lipid particle]. zymosterol transport, ER membrane-lipid particle, no gene assigned. MetaNetX MNXR105285.
- H+ [cytoplasm] + trehalose [cytoplasm] <-> H+ [extracellular] + trehalose [extracellular]. trehalose transporter, encoded by A0A3F2Y0P4_DEKBR or Dekkera_bruxellensis@Seq_4251. MetaNetX MNXR104932.
- inositol-P-ceramide B' (C24) [Golgi] -> 0.910264 inositol-P-ceramide backbone [Golgi] + 0.284483 C18:0 chain [cytoplasm] + 0.368644 C24:0 chain [cytoplasm]. inositol-P-ceramide B' (C24) [Golgi] SLIME rxn, no gene assigned. NOTES: pseudo-reaction part of the SLIMEr formalism (PR #112); units in mg/gDWh
- inositol-P-ceramide backbone [Golgi] -> inositol-P-ceramide backbone [cytoplasm]. inositol-P-ceramide transport, no gene assigned. NOTES: pseudo-reaction part of the SLIMEr formalism (PR #112); units in mg/gDWh
- 0.00808584 C16:0 chain + 0.0237302 C16:1 chain + 0.00226632 C18:0 chain + 0.00870664 C18:1 chain -> lipid chain in the cytoplasm. lipid chain pseudoreaction, no gene assigned. NOTES: pseudo-reaction part of the SLIMEr formalism (PR #112); units in mg/gDWh
- inositol-P-ceramide B' (C26) [Golgi] -> 0.938317 inositol-P-ceramide backbone [Golgi] + 0.284483 C18:0 chain [cytoplasm] + 0.396698 C26:0 chain [cytoplasm]. inositol-P-ceramide B' (C26) [Golgi] SLIME rxn, no gene assigned. NOTES: pseudo-reaction part of the SLIMEr formalism (PR #112); units in mg/gDWh
- inositol-P-ceramide C (C24) [Golgi] -> 0.926263 inositol-P-ceramide backbone [Golgi] + 0.284483 C18:0 chain [cytoplasm] + 0.368644 C24:0 chain [cytoplasm]. inositol-P-ceramide C (C24) [Golgi] SLIME rxn, no gene assigned. NOTES: pseudo-reaction part of the SLIMEr formalism (PR #112); units in mg/gDWh
- inositol-P-ceramide C (C26) [Golgi] -> 0.954317 inositol-P-ceramide backbone [Golgi] + 0.284483 C18:0 chain [cytoplasm] + 0.396698 C26:0 chain [cytoplasm]. inositol-P-ceramide C (C26) [Golgi] SLIME rxn, no gene assigned. NOTES: pseudo-reaction part of the SLIMEr formalism (PR #112); units in mg/gDWh
- inositol-P-ceramide A (C24) [Golgi] -> 0.894264 inositol-P-ceramide backbone [Golgi] + 0.284483 C18:0 chain [cytoplasm] + 0.368644 C24:0 chain [cytoplasm]. inositol-P-ceramide A (C24) [Golgi] SLIME rxn, no gene assigned. NOTES: pseudo-reaction part of the SLIMEr formalism (PR #112); units in mg/gDWh
- inositol-P-ceramide A (C26) [Golgi] -> 0.922318 inositol-P-ceramide backbone [Golgi] + 0.284483 C18:0 chain [cytoplasm] + 0.396698 C26:0 chain [cytoplasm]. inositol-P-ceramide A (C26) [Golgi] SLIME rxn, no gene assigned. NOTES: pseudo-reaction part of the SLIMEr formalism (PR #112); units in mg/gDWh
- inositol-P-ceramide B (C24) [Golgi] -> 0.910264 inositol-P-ceramide backbone [Golgi] + 0.284483 C18:0 chain [cytoplasm] + 0.368644 C24:0 chain [cytoplasm]. inositol-P-ceramide B (C24) [Golgi] SLIME rxn, no gene assigned. NOTES: pseudo-reaction part of the SLIMEr formalism (PR #112); units in mg/gDWh
- inositol-P-ceramide B (C26) [Golgi] -> 0.938317 inositol-P-ceramide backbone [Golgi] + 0.284483 C18:0 chain [cytoplasm] + 0.396698 C26:0 chain [cytoplasm]. inositol-P-ceramide B (C26) [Golgi] SLIME rxn, no gene assigned. NOTES: pseudo-reaction part of the SLIMEr formalism (PR #112); units in mg/gDWh
- inositol-P-ceramide D (C24) [Golgi] -> 0.942262 inositol-P-ceramide backbone [Golgi] + 0.284483 C18:0 chain [cytoplasm] + 0.368644 C24:0 chain [cytoplasm]. inositol-P-ceramide D (C24) [Golgi] SLIME rxn, no gene assigned. NOTES: pseudo-reaction part of the SLIMEr formalism (PR #112); units in mg/gDWh
- inositol-P-ceramide D (C26) [Golgi] -> 0.970316 inositol-P-ceramide backbone [Golgi] + 0.284483 C18:0 chain [cytoplasm] + 0.396698 C26:0 chain [cytoplasm]. inositol-P-ceramide D (C26) [Golgi] SLIME rxn, no gene assigned. NOTES: pseudo-reaction part of the SLIMEr formalism (PR #112); units in mg/gDWh
- inositol phosphomannosylinositol phosphoceramide A (C24) [Golgi] -> 1.29853 inositol phosphomannosylinositol phosphoceramide backbone [Golgi] + 0.284483 C18:0 chain [cytoplasm] + 0.368644 C24:0 chain [cytoplasm]. inositol phosphomannosylinositol phosphoceramide A (C24) [Golgi] SLIME rxn, no gene assigned. NOTES: pseudo-reaction part of the SLIMEr formalism (PR #112); units in mg/gDWh
- inositol phosphomannosylinositol phosphoceramide backbone [Golgi] -> inositol phosphomannosylinositol phosphoceramide backbone [cytoplasm]. inositol phosphomannosylinositol phosphoceramide transport, no gene assigned. NOTES: pseudo-reaction part of the SLIMEr formalism (PR #112); units in mg/gDWh
- inositol phosphomannosylinositol phosphoceramide A (C26) [Golgi] -> 1.32658 inositol phosphomannosylinositol phosphoceramide backbone [Golgi] + 0.284483 C18:0 chain [cytoplasm] + 0.396698 C26:0 chain [cytoplasm]. inositol phosphomannosylinositol phosphoceramide A (C26) [Golgi] SLIME rxn, no gene assigned. NOTES: pseudo-reaction part of the SLIMEr formalism (PR #112); units in mg/gDWh
- inositol phosphomannosylinositol phosphoceramide B' (C24) [Golgi] -> 1.31453 inositol phosphomannosylinositol phosphoceramide backbone [Golgi] + 0.284483 C18:0 chain [cytoplasm] + 0.368644 C24:0 chain [cytoplasm]. inositol phosphomannosylinositol phosphoceramide B' (C24) [Golgi] SLIME rxn, no gene assigned. NOTES: pseudo-reaction part of the SLIMEr formalism (PR #112); units in mg/gDWh
- inositol phosphomannosylinositol phosphoceramide B' (C26) [Golgi] -> 1.34258 inositol phosphomannosylinositol phosphoceramide backbone [Golgi] + 0.284483 C18:0 chain [cytoplasm] + 0.396698 C26:0 chain [cytoplasm]. inositol phosphomannosylinositol phosphoceramide B' (C26) [Golgi] SLIME rxn, no gene assigned. NOTES: pseudo-reaction part of the SLIMEr formalism (PR #112); units in mg/gDWh
- inositol phosphomannosylinositol phosphoceramide B (C24) [Golgi] -> 1.31453 inositol phosphomannosylinositol phosphoceramide backbone [Golgi] + 0.284483 C18:0 chain [cytoplasm] + 0.368644 C24:0 chain [cytoplasm]. inositol phosphomannosylinositol phosphoceramide B (C24) [Golgi] SLIME rxn, no gene assigned. NOTES: pseudo-reaction part of the SLIMEr formalism (PR #112); units in mg/gDWh
- inositol phosphomannosylinositol phosphoceramide B (C26) [Golgi] -> 1.34258 inositol phosphomannosylinositol phosphoceramide backbone [Golgi] + 0.284483 C18:0 chain [cytoplasm] + 0.396698 C26:0 chain [cytoplasm]. inositol phosphomannosylinositol phosphoceramide B (C26) [Golgi] SLIME rxn, no gene assigned. NOTES: pseudo-reaction part of the SLIMEr formalism (PR #112); units in mg/gDWh
- inositol phosphomannosylinositol phosphoceramide C (C24) [Golgi] -> 1.33053 inositol phosphomannosylinositol phosphoceramide backbone [Golgi] + 0.284483 C18:0 chain [cytoplasm] + 0.368644 C24:0 chain [cytoplasm]. inositol phosphomannosylinositol phosphoceramide C (C24) [Golgi] SLIME rxn, no gene assigned. NOTES: pseudo-reaction part of the SLIMEr formalism (PR #112); units in mg/gDWh
- inositol phosphomannosylinositol phosphoceramide C (C26) [Golgi] -> 1.35858 inositol phosphomannosylinositol phosphoceramide backbone [Golgi] + 0.284483 C18:0 chain [cytoplasm] + 0.396698 C26:0 chain [cytoplasm]. inositol phosphomannosylinositol phosphoceramide C (C26) [Golgi] SLIME rxn, no gene assigned. NOTES: pseudo-reaction part of the SLIMEr formalism (PR #112); units in mg/gDWh
- inositol phosphomannosylinositol phosphoceramide D (C24) [Golgi] -> 1.34653 inositol phosphomannosylinositol phosphoceramide backbone [Golgi] + 0.284483 C18:0 chain [cytoplasm] + 0.368644 C24:0 chain [cytoplasm]. inositol phosphomannosylinositol phosphoceramide D (C24) [Golgi] SLIME rxn, no gene assigned. NOTES: pseudo-reaction part of the SLIMEr formalism (PR #112); units in mg/gDWh
- inositol phosphomannosylinositol phosphoceramide D (C26) [Golgi] -> 1.37458 inositol phosphomannosylinositol phosphoceramide backbone [Golgi] + 0.284483 C18:0 chain [cytoplasm] + 0.396698 C26:0 chain [cytoplasm]. inositol phosphomannosylinositol phosphoceramide D (C26) [Golgi] SLIME rxn, no gene assigned. NOTES: pseudo-reaction part of the SLIMEr formalism (PR #112); units in mg/gDWh
- mannosylinositol phosphorylceramide B' (C24) [Golgi] -> 1.07241 mannosylinositol phosphorylceramide backbone [Golgi] + 0.284483 C18:0 chain [cytoplasm] + 0.368644 C24:0 chain [cytoplasm]. mannosylinositol phosphorylceramide B' (C24) [Golgi] SLIME rxn, no gene assigned. NOTES: pseudo-reaction part of the SLIMEr formalism (PR #112); units in mg/gDWh